Organism: Populus trichocarpa
Source: MapMan bin assignment (PLAZA 5.0)

Genes assigned to this bin (1):
- LOC7460662 (nuclear-pore anchor)

MapMan bin: Protein translocation > nucleus > nucleocytoplasmic transport > nuclear pore complex (NPC) > nuclear basket > nucleoporin (NUA)
Identifier: 23.5.1.1.5.2
Parent bin: Protein translocation > nucleus > nucleocytoplasmic transport > nuclear pore complex (NPC) > nuclear basket
